Organism: Thellungiella parvula
Source: PlantRegMap
Method: promoter motif matches that lie in conserved elements or pass the FunTFBS conservation filter

Targets with a functional binding site (FunTFBS) (96):
Tp5g04370, Tp3g06520, Tp1g08560, Tp6g34760, Tp5g17420, Tp3g10530, Tp3g06690, Tp6g04570, Tp1g21450, Tp2g21200, Tp3g17760, Tp5g23190, Tp7g16770, Tp5g00350, Tp2g09640, Tp5g06490, Tp5g32650, Tp6g34750, Tp4g23270, Tp5g06570, Tp1g12900, Tp2g14740, Tp2g05390, Tp3g33550, Tp4g20360,
Tp5g07340, Tp7g05190, Tp2g21240, Tp1g21190, Tp6g34050, Tp2g29090, Tp4g17870, Tp4g25430, Tp2g25240, Tp4g26990, Tp5g12580, Tp4g27920, Tp4g10690, Tp3g08840, Tp3g06530, Tp1g08320, Tp5g30460, Tp1g00670, Tp4g15850, Tp5g07300, Tp4g28120, Tp7g31970, Tp3g06800, Tp6g32730, Tp3g05030,
Tp3g07380, Tp3g22040, Tp4g27950, Tp5g27350, Tp2g21940, Tp1g41780, Tp5g08740, Tp3g19430, Tp5g23680, Tp2g14170, Tp4g24630, Tp6g21080, Tp5g33760, Tp5g03960, Tp4g23920, Tp6g07500, Tp5g04320, Tp6g33000, Tp4g22630, Tp6g30690, Tp1g21680, Tp3g20630, Tp6g38190, Tp2g24030, Tp1g08330,
Tp3g17590, Tp2g24040, Tp3g19980, Tp7g03850, Tp7g33170, Tp4g05100, Tp7g21140, Tp6g25200, Tp7g30300, Tp2g16570, Tp5g02940, Tp6g34060, Tp3g05660, Tp3g32980, Tp1g24250, Tp2g11900, Tp5g32640, Tp7g17070, Tp7g33030, Tp5g04780, Tp4g20350

Targets with a motif in a conserved element (188):
Tp1g01140, Tp1g01710, Tp1g03230, Tp1g03860, Tp1g05410, Tp1g06890, Tp1g07880, Tp1g07940, Tp1g07950, Tp1g08300, Tp1g08990, Tp1g09400, Tp1g09480, Tp1g10700, Tp1g11570, Tp1g11870, Tp1g12080, Tp1g13990, Tp1g15280, Tp1g15660, Tp1g15870, Tp1g15890, Tp1g18320, Tp1g19160, Tp1g19440,
Tp1g22640, Tp1g25130, Tp1g25580, Tp1g27600, Tp1g28770, Tp1g30180, Tp1g30260, Tp1g36630, Tp1g39610, Tp2g00120, Tp2g01150, Tp2g02180, Tp2g04740, Tp2g04750, Tp2g11810, Tp2g11840, Tp2g12370, Tp2g13340, Tp2g15320, Tp2g16450, Tp2g18840, Tp2g19170, Tp2g20380, Tp2g23180, Tp2g24180,
Tp2g24990, Tp2g26070, Tp2g27180, Tp2g27600, Tp2g28290, Tp2g28530, Tp2g28550, Tp2g28770, Tp2g29570, Tp3g00700, Tp3g01580, Tp3g01620, Tp3g03090, Tp3g03890, Tp3g06120, Tp3g09110, Tp3g09120, Tp3g11220, Tp3g11340, Tp3g13790, Tp3g14760, Tp3g16050, Tp3g16620, Tp3g18510, Tp3g18940,
Tp3g23320, Tp3g27580, Tp3g29900, Tp3g30510, Tp3g31520, Tp3g32810, Tp4g01040, Tp4g01280, Tp4g02480, Tp4g02660, Tp4g02890, Tp4g05710, Tp4g11640, Tp4g15100, Tp4g15760, Tp4g16210, Tp4g17810, Tp4g18960, Tp4g19080, Tp4g19860, Tp4g21020, Tp4g22090, Tp4g22100, Tp4g22600, Tp4g26840,
Tp5g00550, Tp5g00600, Tp5g01870, Tp5g01880, Tp5g02110, Tp5g02890, Tp5g03370, Tp5g06440, Tp5g08400, Tp5g10320, Tp5g11720, Tp5g11730, Tp5g13920, Tp5g14280, Tp5g14700, Tp5g14720, Tp5g21610, Tp5g22470, Tp5g22580, Tp5g24850, Tp5g26240, Tp5g28110, Tp5g29190, Tp5g30200, Tp5g30370,
Tp5g31850, Tp5g31870, Tp5g31880, Tp5g32580, Tp5g34360, Tp6g00280, Tp6g00300, Tp6g00530, Tp6g01540, Tp6g02100, Tp6g02670, Tp6g03320, Tp6g03980, Tp6g04120, Tp6g05530, Tp6g14980, Tp6g15710, Tp6g19250, Tp6g19260, Tp6g20330, Tp6g20910, Tp6g22000, Tp6g22780, Tp6g22880, Tp6g23190,
Tp6g25120, Tp6g27940, Tp6g30150, Tp6g30160, Tp6g30390, Tp6g30990, Tp6g31310, Tp6g31830, Tp6g34390, Tp6g35720, Tp6g36180, Tp6g37170, Tp6g39010, Tp6g40490, Tp7g00170, Tp7g01430, Tp7g03940, Tp7g06890, Tp7g07700, Tp7g16600, Tp7g17660, Tp7g19650, Tp7g19660, Tp7g22080, Tp7g22450,
Tp7g22720, Tp7g23520, Tp7g23650, Tp7g24700, Tp7g24710, Tp7g28650, Tp7g29740, Tp7g33360, Tp7g33640, Tp7g33830, Tp7g34440, Tp7g35510, Tp7g36880

Regulon: Tp3g19980 targets
